Organism: Mixta gaviniae. Proteins placed by automatic annotation (unreviewed entries).

Sub-pathway: glycolate from 2-phosphoglycolate
Step 1 of 1: phosphoglycolate phosphatase (EC 3.1.3.18). Genes: C2E15_01845 (A0A1X1DFH6)
  2-phosphoglycolate + H2O = glycolate + phosphate [RHEA:14369]

Pathway: glycolate biosynthesis (organic acid metabolism) in Mixta gaviniae.
